Mismatch repair - Clostridium sp. AWRP
KEGG pathway clos03430
Organism: Clostridium sp. AWRP (Prokaryotes > Bacteria > Clostridia > Clostridium)
Genes are placed on KEGG's reference pathway by orthology. The organism may not use every step.
Class: Genetic Information Processing > Replication and repair

[Genes]
- mutS (DMR38_10910): DNA mismatch repair protein MutS [K03555]
- DMR38_07680: endonuclease MutS2 [K07456]
- DMR38_17200: endonuclease MutS2 [K07456]
- mutL (DMR38_10905): DNA mismatch repair endonuclease MutL [K03572]
- DMR38_08350: ATP-dependent helicase [K03657; EC 5.6.2.4]
- DMR38_11300: AAA family ATPase [K03657; EC 5.6.2.4]
- DMR38_14445: ATP-dependent helicase [K03657; EC 5.6.2.4]
- pcrA (DMR38_18480): DNA helicase PcrA [K03657; EC 5.6.2.4]
- DMR38_19135: ATP-dependent DNA helicase [K03657; EC 5.6.2.4]
- DMR38_05595: exodeoxyribonuclease VII large subunit [K03601; EC 3.1.11.6]
- DMR38_05600: exodeoxyribonuclease VII small subunit [K03602; EC 3.1.11.6]
- recJ (DMR38_04345): single-stranded-DNA-specific exonuclease RecJ [K07462; EC 3.1.-.-]
- ssb (DMR38_04695): single-stranded DNA-binding protein [K03111]
- ssb (DMR38_20935): single-stranded DNA-binding protein [K03111]
- ssb (DMR38_21575): single-stranded DNA-binding protein [K03111]
- DMR38_01505: DNA polymerase III subunit alpha [K02337; EC 2.7.7.7]
- polC (DMR38_15535): DNA polymerase III subunit alpha [K03763; EC 2.7.7.7]
- DMR38_00010: DNA polymerase III subunit beta [K02338; EC 2.7.7.7]
- dnaX (DMR38_00345): DNA polymerase III subunit gamma/tau [K02343; EC 2.7.7.7]
- holA (DMR38_03755): DNA polymerase III subunit delta [K02340; EC 2.7.7.7]
- DMR38_00630: DNA polymerase III subunit delta' [K02341; EC 2.7.7.7]
- DMR38_09790: 3'-5' exonuclease [K02342; EC 2.7.7.7]
- DMR38_18165: exonuclease [K02342; EC 2.7.7.7]
- ligA (DMR38_18475): NAD-dependent DNA ligase LigA [K01972; EC 6.5.1.2]
